DNA replication in Thermomicrobium roseum DSM 5159

Class: Genetic information processing. Proteins placed by automatic annotation (unreviewed entries).

Member: ribonucleoside-diphosphate reductase (EC 1.17.4.1). Genes: trd_0949 (B9KZV2), trd_1408 (B9L2K6), trd_1409 (B9L2K7)
  a 2'-deoxyribonucleoside 5'-diphosphate + [thioredoxin]-disulfide + H2O = a ribonucleoside 5'-diphosphate + [thioredoxin]-dithiol [RHEA:23252]
